Protoporphyrin-IX biosynthesis in Haladaptatus paucihalophilus DX253

Class: Porphyrin-containing compound metabolism. Proteins placed by automatic annotation (unreviewed entries).

Sub-pathway: 5-aminolevulinate from L-glutamyl-tRNA(Glu)
Step 1 of 2: glutamyl-tRNA reductase (EC 1.2.1.70). Genes: hemA (SAMN05444342_1951, A0A1M6U5B5)
  (S)-4-amino-5-oxopentanoate + tRNA(Glu) + NADP(+) = L-glutamyl-tRNA(Glu) + NADPH + H(+) [RHEA:12344]
Step 2 of 2: glutamate-1-semialdehyde 2,1-aminomutase (EC 5.4.3.8). Genes: hemL (SAMN05444342_4124, A0A1M7BNC1)
  (S)-4-amino-5-oxopentanoate = 5-aminolevulinate [RHEA:14265]

Sub-pathway: coproporphyrinogen-III from 5-aminolevulinate
Step 1 of 4: porphobilinogen synthase (EC 4.2.1.24). Genes: SAMN05444342_4171 (E7QXP8)
  2 5-aminolevulinate = porphobilinogen + 2 H2O + H(+) [RHEA:24064]
Step 4 of 4: uroporphyrinogen decarboxylase (EC 4.1.1.37). Genes: hemE (SAMN05444342_3231, E7QPI0)
  uroporphyrinogen III + 4 H(+) = coproporphyrinogen III + 4 CO2 [RHEA:19865]
